Organism: Camarhynchus parvulus. Proteins placed by automatic annotation (unreviewed entries).

Member: cholesterol 7alpha-monooxygenase (EC 1.14.14.23). Genes: ENSCPVG00000000138.2 (A0A8C3Q378)
  cholesterol + reduced [NADPH--hemoprotein reductase] + O2 = 7alpha-hydroxycholesterol + oxidized [NADPH--hemoprotein reductase] + H2O + H(+) [RHEA:21812]

Pathway: bile acid biosynthesis (lipid metabolism) in Camarhynchus parvulus.
